EMBL GEMs Pseudaminobacter manganicus JH 7: 4 hydroxyphenylacetate catabolism
Organism: Pseudaminobacter manganicus JH 7
7 reactions and 7 genes.
The model file names no subsystems; reactions are grouped by the subsystem or pathway that their identifiers have in BiGG, VMH, KEGG or MetaCyc, so a group may be only a fragment of its pathway.

- FADH2 + O2 + 4-Hydroxyphenylacetate => FAD + H2O + 3-4-Dihydroxyphenylacetate in the cytosol. 4 hydroxyphenylacetate 3 monooxygenase FADH2 (EC 1.14.14.9), encoded by WP_080919220.1 or WP_080921066.1.
- O2 + 3-4-Dihydroxyphenylacetate => H+ + 2-Hydroxy-5-carboxymethylmuconate-Semialdehyde in the cytosol. 3 4 dihydroxyphenylacetate 2 3 dioxygenase (EC 1.13.11.15), no gene assigned.
- 5-Carboxymethyl-2-hydroxymuconate => 5-Carboxy-2-oxohept-3-enedioate in the cytosol. 5 carboxymethyl 2 hydroxymuconate delta isomerase (EC 5.3.3.10), no gene assigned.
- H+ + 5-Carboxy-2-oxohept-3-enedioate => CO2 + 2-Hydroxyhepta-2-4-dienedioate in the cytosol. 5 carboxy 2 oxohept 3 enedioate decarboxylation, encoded by WP_080917943.1 or WP_080919843.1 or WP_080921429.1.
- H2O + 2-Hydroxyhepta-2-4-dienedioate => 4-Hydroxy-2-ketopimelate in the cytosol. 2hh24dd hydratase, no gene assigned.
- 4-Hydroxy-2-ketopimelate => Pyruvate + Succinic semialdehyde in the cytosol. 4h2kpi Lyase (EC 4.1.2.52), encoded by WP_080919239.1.
- H+ + NADH + O2 + 4-Hydroxyphenylacetate => H2O + NAD+ + 3-4-Dihydroxyphenylacetate in the cytosol. 4 hydroxyphenylacetate 3 monooxygenase nadh (EC 1.14.14.9), encoded by WP_080919218.1 or WP_080919220.1 or WP_080921066.1.

Genes: WP_080919239.1, WP_080919220.1, WP_080921066.1, WP_080919218.1, WP_080917943.1, WP_080919843.1, WP_080921429.1